AGORA2 Providencia sneebia DSM 19967: Glycerophospholipid metabolism (part 1 of 2)
Organism: Providencia sneebia DSM 19967
181 reactions and 22 genes.
Reactions are grouped by the subsystem they have in other AGORA2 strains.

- 14-methyl-hexa-decanoyl-ACP + CoA <-> acyl carrier protein + fa12coa,Anteiso-C17:0 CoA Anteisoheptadecanoyl-CoA in the cytoplasm. 14-methyl-hexa-decanoyl-ACP[acyl-carrier-protein] transferase (EC 2.3.1.180), encoded by OO7_RS10565.
- 2-methylbutanoyl-CoA(4-) + acyl carrier protein <-> 2-methylbutanoyl-ACP,2-methylbutyryl-ACP + CoA in the cytoplasm. 2-methylbutanoyl-CoA[acyl-carrier-protein] transferase (EC 2.3.1.180), encoded by OO7_RS10565.
- 12-methyl-tetra-decanoyl-ACP + CoA <-> acyl carrier protein + fa4coa,Anteiso-C15:0 CoA Anteisopentadecanoyl-CoA in the cytoplasm. 12-methyl-tetra-decanoyl-ACP[acyl-carrier-protein] transferase (EC 2.3.1.180), encoded by OO7_RS10565.
- acyl carrier protein + isobutyryl-CoA(4-) <-> 2-methylpropionyl-ACP,isobutyryl-ACP + CoA in the cytoplasm. 2-methylpropionyl-CoA[acyl-carrier-protein] transferase (EC 2.3.1.180), encoded by OO7_RS10565.
- 14-methyl-pentadecanoyl-ACP + CoA <-> acyl carrier protein + fa6coa,Iso-C16:0 CoA Isohexadecanoyl-CoA in the cytoplasm. 14-methyl-pentadecanoyl-ACP[acyl-carrier-protein] transferase (EC 2.3.1.180), encoded by OO7_RS10565.
- 15-methyl-hexa-decanoyl-ACP + CoA <-> acyl carrier protein + fa11coa, Iso-C17:0 CoA Isoheptadecanoyl-CoA in the cytoplasm. 15-methyl-hexa-decanoyl-ACP[acyl-carrier-protein] transferase (EC 2.3.1.180), encoded by OO7_RS10565.
- 13-methyl-tetra-decanoyl-ACP + CoA <-> acyl carrier protein + fa3coa,Iso-C15:0 CoA Isopentadecanoyl-CoA in the cytoplasm. 13-methyl-tetra-decanoyl-ACP[acyl-carrier-protein] transferase (EC 2.3.1.180), encoded by OO7_RS10565.
- 12-methyl-tridecanoyl-ACP + CoA <-> acyl carrier protein + fa1coa,Iso-C14:0 CoA Isotetradecanoyl-CoA in the cytoplasm. 12-methyl-tridecanoyl-ACP[acyl-carrier-protein] transferase (EC 2.3.1.180), encoded by OO7_RS10565.
- acyl carrier protein + Isovaleryl-CoA <-> 3-methylbutanoyl-ACP,isovaleryl-ACP + CoA in the cytoplasm. 3-methylbutanoyl-CoA[acyl-carrier-protein] transferase (EC 2.3.1.180), encoded by OO7_RS10565.
- CoA + Palmitoyl-ACP (n-C16:0ACP) <-> acyl carrier protein + Palmitoyl-CoA (n-C16:0CoA) in the cytoplasm. hexadecanoyl-ACP[acyl-carrier-protein] transferase (EC 2.3.1.180), encoded by OO7_RS10565.
- CoA + Octadecanoyl-ACP (n-C18:0ACP) <-> acyl carrier protein + Stearoyl-CoA (n-C18:0CoA) in the cytoplasm. stearyl-ACP[acyl-carrier-protein] transferase (EC 2.3.1.180), encoded by OO7_RS10565.
- CoA + Myristoyl-ACP (n-C14:0ACP) <-> acyl carrier protein + Tetradecanoyl-CoA (n-C14:0CoA) in the cytoplasm. tetradecanoyl-ACP[acyl-carrier-protein] transferase (EC 2.3.1.180), encoded by OO7_RS10565.
- 1-tetradecanoyl-sn-glycerol 3-phosphate + Tetradecanoyl-CoA (n-C14:0CoA) -> CoA + 1,2-ditetradecanoyl-sn-glycerol 3-phosphate in the cytoplasm. myristoyl-1-acylglycerol-3-phosphate O-acyltransferase (EC 2.3.1.51), encoded by OO7_RS04435.
- CTP + H+ + 1,2-ditetradecanoyl-sn-glycerol 3-phosphate -> CDP-1,2-ditetradecanoylglycerol + Diphosphate in the cytoplasm. CDP-diacylglycerol synthetase (n-C14:0) (EC 2.7.7.41), encoded by OO7_RS14170.
- CDP-1,2-ditetradecanoylglycerol + Glycerol 3-phosphate -> CMP + H+ + Phosphatidylglycerophosphate (ditetradecanoyl, n-C14:0) in the cytoplasm. Phosphatidylglycerol synthase (n-C14:0) (EC 2.7.8.5), encoded by OO7_RS07805.
- H2O + Phosphatidylglycerophosphate (ditetradecanoyl, n-C14:0) -> Phosphatidylglycerol (ditetradecanoyl, n-C14:0) + phosphate in the cytoplasm. phosphatidylglycerol phosphate phosphatase (n-C14:0) (EC 3.1.3.27), encoded by OO7_RS09535.
- 2 Phosphatidylglycerol (ditetradecanoyl, n-C14:0) <-> cardiolipin (tetratetradecanoyl, n-C14:0) + Glycerol in the cytoplasm. myristoyl-cardiolipin synthase (EC 2.7.8.-), encoded by OO7_RS09705.
- 2 Phosphatidylglycerol (dihexadecanoyl, n-C16:0) <-> cardiolipin (tetrahexadecanoyl, n-C16:0) + Glycerol in the cytoplasm. palmitoyl-cardiolipin synthase (EC 2.7.8.-), encoded by OO7_RS09705.
- 2 Phosphatidylglycerol (dioctadecanoyl, n-C18:0) <-> cardiolipin (tetraoctadecanoyl, n-C18:0) + Glycerol in the cytoplasm. stearoyl-cardiolipin synthase (EC 2.7.8.-), encoded by OO7_RS09705.
- 2 Phosphatidylglycerol (12-methyl-tetradecanoyl, anteiso-C15) <-> cardiolipin (12-methyl-tetradecanoyl, anteiso-C15) + Glycerol in the cytoplasm. anteisopentadecanoyl-cardiolipin synthase (EC 2.7.8.-), encoded by OO7_RS09705.
- 2 Phosphatidylglycerol (14-methyl-hexadecanoyl, anteiso-C17) <-> cardiolipin (14-methyl-hexadecanoyl, anteiso-C17) + Glycerol in the cytoplasm. anteisoheptadecanoyl-cardiolipin synthase (EC 2.7.8.-), encoded by OO7_RS09705.
- 2 Phosphatidylglycerol (12-methyltridecanoyl, iso-C14) <-> cardiolipin (12-methyl-tridecanoyl, iso-C14) + Glycerol in the cytoplasm. isotetradecanoyl-cardiolipin synthase (EC 2.7.8.-), encoded by OO7_RS09705.
- 2 Phosphatidylglycerol (13-methyltetradecanoyl, iso-C15) <-> cardiolipin (13-methyl-tetradecanoyl, iso-C15) + Glycerol in the cytoplasm. isopentadecanoyl-cardiolipin synthase (EC 2.7.8.-), encoded by OO7_RS09705.
- 2 Phosphatidylglycerol (14-methylpentadecanoyl, iso-C16) <-> cardiolipin (14-methyl-pentadecanoyl, iso-C16) + Glycerol in the cytoplasm. isohexadecanoyl-cardiolipin synthase (EC 2.7.8.-), encoded by OO7_RS09705.
- 2 Phosphatidylglycerol (15-methyl-hexadecanoyl, iso-C17) <-> cardiolipin (15-methyl-hexadecanoyl, iso-C17) + Glycerol in the cytoplasm. isoheptadecanoyl-cardiolipin synthase (EC 2.7.8.-), encoded by OO7_RS09705.
- ATP + Glycerol -> ADP + Glycerol 3-phosphate + H+ in the cytoplasm. Glycerol Kinase (EC 2.7.1.30), encoded by OO7_RS01055.
- Dodecanoyl-ACP (n-C12:0ACP) + Glycerol 3-phosphate -> 1-acyl-sn-glycerol 3-phosphate(2-) + acyl carrier protein in the cytoplasm. glycerol-3-phosphate acyltransferase (C12:0) (EC 2.3.1.15), encoded by OO7_RS15865 or (OO7_RS10575 and OO7_RS04345).
- 1-acyl-sn-glycerol 3-phosphate(2-) + Dodecanoyl-ACP (n-C12:0ACP) -> acyl carrier protein + 1,2-didodecanoyl-sn-glycerol 3-phosphate in the cytoplasm. 1-tetradecanoyl-sn-glycerol 3-phosphate O-acyltransferase (n-C12:0) (EC 2.3.1.51), encoded by OO7_RS04435.
- CTP + H+ + 1,2-didodecanoyl-sn-glycerol 3-phosphate -> CDP-1,2-didodecanoylglycerol + Diphosphate in the cytoplasm. CDP-diacylglycerol synthetase (n-C12:0) (EC 2.7.7.41), encoded by OO7_RS14170.
- CDP-1,2-didodecanoylglycerol + Glycerol 3-phosphate -> CMP + H+ + Phosphatidylglycerophosphate (didodecanoyl, n-C12:0) in the cytoplasm. Phosphatidylglycerol synthase (n-C12:0) (EC 2.7.8.5), encoded by OO7_RS07805.
- H2O + Phosphatidylglycerophosphate (didodecanoyl, n-C12:0) -> Phosphatidylglycerol (didodecanoyl, n-C12:0) + phosphate in the cytoplasm. phosphatidylglycerol phosphate phosphatase (n-C14:0) (EC 3.1.3.27), encoded by OO7_RS09535.
- CDP-1,2-didodecanoylglycerol + L-serine -> CMP + H+ + phosphatidylserine (didodecanoyl, n-C12:0) in the cytoplasm. Phosphatidylserine syntase (n-C12:0) (EC 2.7.8.8), encoded by OO7_RS05640.
- H+ + phosphatidylserine (didodecanoyl, n-C12:0) -> CO2 + phosphatidylethanolamine (didodecanoyl, n-C12:0) in the cytoplasm. Phosphatidylserine decarboxylase (n-C12:0) (EC 4.1.1.65), encoded by OO7_RS00635.
- 1-acyl-sn-glycerol 3-phosphate(2-) + H2O -> laurate + Glycerol 3-phosphate + H+ in the cytoplasm. Lysophospholipase L1 (2-acylglycerophosphotidate, n-C12:0) (EC 3.1.1.5), encoded by OO7_RS00660.
- Glycerol 3-phosphate + Myristoyl-ACP (n-C14:0ACP) -> 1-tetradecanoyl-sn-glycerol 3-phosphate + acyl carrier protein in the cytoplasm. glycerol-3-phosphate acyltransferase (C14:0) (EC 2.3.1.15), encoded by OO7_RS15865 or (OO7_RS04345 and OO7_RS10575).
- 1-tetradecanoyl-sn-glycerol 3-phosphate + Myristoyl-ACP (n-C14:0ACP) -> acyl carrier protein + 1,2-ditetradecanoyl-sn-glycerol 3-phosphate in the cytoplasm. 1-tetradecanoyl-sn-glycerol 3-phosphate O-acyltransferase (n-C14:0) (EC 2.3.1.51), encoded by OO7_RS04435.
- 1-tetradecanoyl-sn-glycerol 3-phosphate + H2O -> Glycerol 3-phosphate + H+ + tetradecanoate (n-C14:0) in the cytoplasm. Lysophospholipase L1 (2-acylglycerophosphotidate, n-C14:0) (EC 3.1.1.5), encoded by OO7_RS00660.
- Glycerol 3-phosphate + cis-tetradec-7-enoyl-[acyl-carrier protein] (n-C14:1) -> 1-tetradec-7-enoyl-sn-glycerol 3-phosphate + acyl carrier protein in the cytoplasm. glycerol-3-phosphate acyltransferase (C14:1) (EC 2.3.1.15), encoded by OO7_RS15865 or (OO7_RS10575 and OO7_RS04345).
- 1-tetradec-7-enoyl-sn-glycerol 3-phosphate + cis-tetradec-7-enoyl-[acyl-carrier protein] (n-C14:1) -> acyl carrier protein + 1,2-ditetradec-7-enoyl-sn-glycerol 3-phosphate in the cytoplasm. 1-tetradec-7-enoyl-sn-glycerol 3-phosphate O-acyltransferase (n-C14:1) (EC 2.3.1.51), encoded by OO7_RS04435.
- CTP + H+ + 1,2-ditetradec-7-enoyl-sn-glycerol 3-phosphate -> CDP-1,2-ditetradec-7-enoylglycerol + Diphosphate in the cytoplasm. CDP-diacylglycerol synthetase (n-C14:1) (EC 2.7.7.41), encoded by OO7_RS14170.
- CDP-1,2-ditetradec-7-enoylglycerol + Glycerol 3-phosphate -> CMP + H+ + Phosphatidylglycerophosphate (ditetradec-7-enoyl, n-C14:1) in the cytoplasm. Phosphatidylglycerol synthase (n-C14:1) (EC 2.7.8.5), encoded by OO7_RS07805.
- H2O + Phosphatidylglycerophosphate (ditetradec-7-enoyl, n-C14:1) -> Phosphatidylglycerol (ditetradec-7-enoyl, n-C14:1) + phosphate in the cytoplasm. phosphatidylglycerol phosphate phosphatase (n-C14:1) (EC 3.1.3.27), encoded by OO7_RS09535.
- CDP-1,2-ditetradec-7-enoylglycerol + L-serine -> CMP + H+ + phosphatidylserine (ditetradec-7-enoyl, n-C14:1) in the cytoplasm. Phosphatidylserine syntase (n-C14:1) (EC 2.7.8.8), encoded by OO7_RS05640.
- H+ + phosphatidylserine (ditetradec-7-enoyl, n-C14:1) -> CO2 + phosphatidylethanolamine (ditetradec-7-enoyl, n-C14:1) in the cytoplasm. Phosphatidylserine decarboxylase (n-C14:1) (EC 4.1.1.65), encoded by OO7_RS00635.
- 1-tetradec-7-enoyl-sn-glycerol 3-phosphate + H2O -> Glycerol 3-phosphate + H+ + tetradecenoate (n-C14:1) in the cytoplasm. Lysophospholipase L1 (2-acylglycerophosphotidate, n-C14:1) (EC 3.1.1.5), encoded by OO7_RS00660.
- Glycerol 3-phosphate + Palmitoyl-ACP (n-C16:0ACP) -> 1-hexadecanoyl-sn-glycerol 3-phosphate + acyl carrier protein in the cytoplasm. glycerol-3-phosphate acyltransferase (C16:0) (EC 2.3.1.15), encoded by OO7_RS15865 or (OO7_RS10575 and OO7_RS04345).
- 1-hexadecanoyl-sn-glycerol 3-phosphate + Palmitoyl-CoA (n-C16:0CoA) -> CoA + 1,2-dihexadecanoyl-sn-glycerol 3-phosphate in the cytoplasm. palmitoyl-1-acylglycerol-3-phosphate O-acyltransferase (EC 2.3.1.51), encoded by OO7_RS04435.
- CTP + H+ + 1,2-dihexadecanoyl-sn-glycerol 3-phosphate -> CDP-1,2-dihexadecanoylglycerol + Diphosphate in the cytoplasm. CDP-diacylglycerol synthetase (n-C16:0) (EC 2.7.7.41), encoded by OO7_RS14170.
- CDP-1,2-dihexadecanoylglycerol + Glycerol 3-phosphate -> CMP + H+ + Phosphatidylglycerophosphate (dihexadecanoyl, n-C16:0) in the cytoplasm. Phosphatidylglycerol synthase (n-C16:0) (EC 2.7.8.5), encoded by OO7_RS07805.
- H2O + Phosphatidylglycerophosphate (dihexadecanoyl, n-C16:0) -> Phosphatidylglycerol (dihexadecanoyl, n-C16:0) + phosphate in the cytoplasm. phosphatidylglycerol phosphate phosphatase (n-C16:0) (EC 3.1.3.27), encoded by OO7_RS09535.
- CDP-1,2-dihexadecanoylglycerol + L-serine -> CMP + H+ + phosphatidylserine (dihexadecanoyl, n-C16:0) in the cytoplasm. Phosphatidylserine syntase (n-C16:0) (EC 2.7.8.8), encoded by OO7_RS05640.
- H+ + phosphatidylserine (dihexadecanoyl, n-C16:0) -> CO2 + phosphatidylethanolamine (dihexadecanoyl, n-C16:0) in the cytoplasm. Phosphatidylserine decarboxylase (n-C16:0) (EC 4.1.1.65), encoded by OO7_RS00635.
- 1-hexadecanoyl-sn-glycerol 3-phosphate + Palmitoyl-ACP (n-C16:0ACP) -> acyl carrier protein + 1,2-dihexadecanoyl-sn-glycerol 3-phosphate in the cytoplasm. 1-hexadecanoyl-sn-glycerol 3-phosphate O-acyltransferase (n-C16:0) (EC 2.3.1.51), encoded by OO7_RS04435.
- 1-hexadecanoyl-sn-glycerol 3-phosphate + H2O -> Glycerol 3-phosphate + H+ + Hexadecanoate (n-C16:0) in the cytoplasm. Lysophospholipase L1 (2-acylglycerophosphotidate, n-C16:0) (EC 3.1.1.5), encoded by OO7_RS00660.
- Glycerol 3-phosphate + cis-hexadec-9-enoyl-[acyl-carrier protein] (n-C16:1) -> 1-hexadec-9-enoyl-sn-glycerol 3-phosphate + acyl carrier protein in the cytoplasm. glycerol-3-phosphate acyltransferase (C16:1) (EC 2.3.1.15), encoded by OO7_RS15865 or (OO7_RS10575 and OO7_RS04345).
- 1-hexadec-9-enoyl-sn-glycerol 3-phosphate + cis-hexadec-9-enoyl-[acyl-carrier protein] (n-C16:1) -> acyl carrier protein + 1,2-dihexadec-9-enoyl-sn-glycerol 3-phosphate in the cytoplasm. 1-hexadec-7-enoyl-sn-glycerol 3-phosphate O-acyltransferase (n-C16:1) (EC 2.3.1.51), encoded by OO7_RS04435.
- CTP + H+ + 1,2-dihexadec-9-enoyl-sn-glycerol 3-phosphate -> CDP-1,2-dihexadec-9-enoylglycerol + Diphosphate in the cytoplasm. CDP-diacylglycerol synthetase (n-C16:1) (EC 2.7.7.41), encoded by OO7_RS14170.
- CDP-1,2-dihexadec-9-enoylglycerol + Glycerol 3-phosphate -> CMP + H+ + Phosphatidylglycerophosphate (dihexadec-9-enoyl, n-C16:1) in the cytoplasm. Phosphatidylglycerol synthase (n-C16:1) (EC 2.7.8.5), encoded by OO7_RS07805.
- H2O + Phosphatidylglycerophosphate (dihexadec-9-enoyl, n-C16:1) -> Phosphatidylglycerol (dihexadec-9-enoyl, n-C16:1) + phosphate in the cytoplasm. phosphatidylglycerol phosphate phosphatase (n-C16:1) (EC 3.1.3.27), encoded by OO7_RS09535.
- CDP-1,2-dihexadec-9-enoylglycerol + L-serine -> CMP + H+ + phosphatidylserine (dihexadec-9-enoyl, n-C16:1) in the cytoplasm. Phosphatidylserine syntase (n-C16:1) (EC 2.7.8.8), encoded by OO7_RS05640.
- H+ + phosphatidylserine (dihexadec-9-enoyl, n-C16:1) -> CO2 + phosphatidylethanolamine (dihexadec-9enoyl, n-C16:1) in the cytoplasm. Phosphatidylserine decarboxylase (n-C16:1) (EC 4.1.1.65), encoded by OO7_RS00635.
- 1-hexadec-9-enoyl-sn-glycerol 3-phosphate + H2O -> Glycerol 3-phosphate + H+ + Hexadecenoate (n-C16:1) in the cytoplasm. Lysophospholipase L1 (2-acylglycerophosphotidate, n-C16:1) (EC 3.1.1.5), encoded by OO7_RS00660.
- Glycerol 3-phosphate + Octadecanoyl-ACP (n-C18:0ACP) -> 1-octadecanoyl-sn-glycerol 3-phosphate + acyl carrier protein in the cytoplasm. glycerol-3-phosphate acyltransferase (C18:0) (EC 2.3.1.15), encoded by OO7_RS15865 or (OO7_RS10575 and OO7_RS04345).
- 1-octadecanoyl-sn-glycerol 3-phosphate + Stearoyl-CoA (n-C18:0CoA) -> CoA + 1,2-dioctadecanoyl-sn-glycerol 3-phosphate in the cytoplasm. stearoyl-1-acylglycerol-3-phosphate O-acyltransferase (EC 2.3.1.51), encoded by OO7_RS04435.
- CTP + H+ + 1,2-dioctadecanoyl-sn-glycerol 3-phosphate -> CDP-1,2-dioctadecanoylglycerol + Diphosphate in the cytoplasm. CDP-diacylglycerol synthetase (n-C18:0) (EC 2.7.7.41), encoded by OO7_RS14170.
- CDP-1,2-dioctadecanoylglycerol + Glycerol 3-phosphate -> CMP + H+ + Phosphatidylglycerophosphate (dioctadecanoyl, n-C18:0) in the cytoplasm. Phosphatidylglycerol synthase (n-C18:0) (EC 2.7.8.5), encoded by OO7_RS07805.
- H2O + Phosphatidylglycerophosphate (dioctadecanoyl, n-C18:0) -> Phosphatidylglycerol (dioctadecanoyl, n-C18:0) + phosphate in the cytoplasm. phosphatidylglycerol phosphate phosphatase (n-C18:0) (EC 3.1.3.27), encoded by OO7_RS09535.
- CDP-1,2-dioctadecanoylglycerol + L-serine -> CMP + H+ + phosphatidylserine (dioctadecanoyl, n-C18:0) in the cytoplasm. Phosphatidylserine syntase (n-C18:0) (EC 2.7.8.8), encoded by OO7_RS05640.
- H+ + phosphatidylserine (dioctadecanoyl, n-C18:0) -> CO2 + phosphatidylethanolamine (dioctadecanoyl, n-C18:0) in the cytoplasm. Phosphatidylserine decarboxylase (n-C18:0) (EC 4.1.1.65), encoded by OO7_RS00635.
- 1-octadecanoyl-sn-glycerol 3-phosphate + Octadecanoyl-ACP (n-C18:0ACP) -> acyl carrier protein + 1,2-dioctadecanoyl-sn-glycerol 3-phosphate in the cytoplasm. 1-octadecanoyl-sn-glycerol 3-phosphate O-acyltransferase (n-C18:0) (EC 2.3.1.51), encoded by OO7_RS04435.
- 1-octadecanoyl-sn-glycerol 3-phosphate + H2O -> Glycerol 3-phosphate + H+ + octadecanoate (n-C18:0) in the cytoplasm. Lysophospholipase L1 (2-acylglycerophosphotidate, n-C18:0) (EC 3.1.1.5), encoded by OO7_RS00660.
- Glycerol 3-phosphate + cis-octadec-11-enoyl-[acyl-carrier protein] (n-C18:1) -> 1-octadec-11-enoyl-sn-glycerol 3-phosphate + acyl carrier protein in the cytoplasm. glycerol-3-phosphate acyltransferase (C18:1) (EC 2.3.1.15), encoded by OO7_RS15865 or (OO7_RS10575 and OO7_RS04345).
- 1-octadec-11-enoyl-sn-glycerol 3-phosphate + cis-octadec-11-enoyl-[acyl-carrier protein] (n-C18:1) -> acyl carrier protein + 1,2-dioctadec-11-enoyl-sn-glycerol 3-phosphate in the cytoplasm. 1-octadec-7-enoyl-sn-glycerol 3-phosphate O-acyltransferase (n-C18:1) (EC 2.3.1.51), encoded by OO7_RS04435.
- CTP + H+ + 1,2-dioctadec-11-enoyl-sn-glycerol 3-phosphate -> CDP-1,2-dioctadec-11-enoylglycerol + Diphosphate in the cytoplasm. CDP-diacylglycerol synthetase (n-C18:1) (EC 2.7.7.41), encoded by OO7_RS14170.
- CDP-1,2-dioctadec-11-enoylglycerol + Glycerol 3-phosphate -> CMP + H+ + Phosphatidylglycerophosphate (dioctadec-11-enoyl, n-C18:1) in the cytoplasm. Phosphatidylglycerol synthase (n-C18:1) (EC 2.7.8.5), encoded by OO7_RS07805.
- H2O + Phosphatidylglycerophosphate (dioctadec-11-enoyl, n-C18:1) -> Phosphatidylglycerol (dioctadec-11-enoyl, n-C18:1) + phosphate in the cytoplasm. phosphatidylglycerol phosphate phosphatase (n-C18:1) (EC 3.1.3.27), encoded by OO7_RS09535.
- CDP-1,2-dioctadec-11-enoylglycerol + L-serine -> CMP + H+ + phosphatidylserine (dioctadec-11-enoyl, n-C18:1) in the cytoplasm. Phosphatidylserine syntase (n-C18:1) (EC 2.7.8.8), encoded by OO7_RS05640.
- H+ + phosphatidylserine (dioctadec-11-enoyl, n-C18:1) -> CO2 + phosphatidylethanolamine (dioctadec-11-enoyl, n-C18:1) in the cytoplasm. Phosphatidylserine decarboxylase (n-C18:1) (EC 4.1.1.65), encoded by OO7_RS00635.
- 1-octadec-11-enoyl-sn-glycerol 3-phosphate + H2O -> Glycerol 3-phosphate + H+ + octadecenoate (n-C18:1) in the cytoplasm. Lysophospholipase L1 (2-acylglycerophosphotidate, n-C18:1) (EC 3.1.1.5), encoded by OO7_RS00660.
- fa4coa,Anteiso-C15:0 CoA Anteisopentadecanoyl-CoA + Glycerol 3-phosphate + H+ -> 1-anteisopentadecanoyl-sn-glycerol 3-phosphate (12-methyl-tetradecanoyl, anteiso-C15) + CoA in the cytoplasm. anteisopentadecanoyl-glycerol-3-phosphate O-acyltransferase (EC 2.3.1.15), encoded by OO7_RS15865 or (OO7_RS10575 and OO7_RS04345).
- 1-anteisopentadecanoyl-sn-glycerol 3-phosphate (12-methyl-tetradecanoyl, anteiso-C15) + fa4coa,Anteiso-C15:0 CoA Anteisopentadecanoyl-CoA -> CoA + H+ + 1,2-dianteisopentadecanoyl-sn-glycerol 3-phosphate (12-methyl-tetradecanoyl, anteiso-C15) in the cytoplasm. anteisopentadecanoyl-1-acylglycerol-3-phosphate O-acyltransferase (EC 2.3.1.51), encoded by OO7_RS04435.
- CTP + H+ + 1,2-dianteisopentadecanoyl-sn-glycerol 3-phosphate (12-methyl-tetradecanoyl, anteiso-C15) -> CDP-1,2-dianteisopentadecanoylglycerol (12-methyl-tetradecanoyl, anteiso-C15) + Diphosphate in the cytoplasm. anteisopentadecanoyl-phosphatidate cytidylyltransferase (EC 2.7.7.41), encoded by OO7_RS14170.
- CDP-1,2-dianteisopentadecanoylglycerol (12-methyl-tetradecanoyl, anteiso-C15) + Glycerol 3-phosphate -> CMP + H+ + Phosphatidylglycerophosphate (12-methyl-tetradecanoyl, anteiso-C15) in the cytoplasm. anteisopentadecanoyl-CDPdiacylglycerolsn-glycerol-3-phosphate 3-phosphatidyltransferase (EC 2.7.8.5), encoded by OO7_RS07805.
- H2O + Phosphatidylglycerophosphate (12-methyl-tetradecanoyl, anteiso-C15) -> Phosphatidylglycerol (12-methyl-tetradecanoyl, anteiso-C15) + phosphate in the cytoplasm. anteisopentadecanoyl-Phosphatidylglycerophosphate phosphohydrolase (EC 3.1.3.27), encoded by OO7_RS09535.
- CDP-1,2-dianteisopentadecanoylglycerol (12-methyl-tetradecanoyl, anteiso-C15) + L-serine -> CMP + H+ + Phosphatidylserine (12-methyl-tetradecanoyl, anteiso-C15) in the cytoplasm. anteisopentadecanoyl-CDPdiacylglycerol-serine O-phosphatidyltransferase (EC 2.7.8.8), encoded by OO7_RS05640.
- H+ + Phosphatidylserine (12-methyl-tetradecanoyl, anteiso-C15) -> CO2 + Phosphatidylethanolamine (12-methyl-tetradecanoyl, anteiso-C15) in the cytoplasm. anteisopentadecanoyl-phosphatidylserine decarboxylase (EC 4.1.1.65), encoded by OO7_RS00635.
- fa12coa,Anteiso-C17:0 CoA Anteisoheptadecanoyl-CoA + Glycerol 3-phosphate -> 1-anteisoheptadecanoyl-sn-glycerol 3-phosphate (14-methyl-hexadecanoyl, anteiso-C17) + CoA in the cytoplasm. anteisoheptadecanoyl-glycerol-3-phosphate O-acyltransferase (EC 2.3.1.15), encoded by OO7_RS15865 or (OO7_RS10575 and OO7_RS04345).
- 1-anteisoheptadecanoyl-sn-glycerol 3-phosphate (14-methyl-hexadecanoyl, anteiso-C17) + fa12coa,Anteiso-C17:0 CoA Anteisoheptadecanoyl-CoA -> CoA + 1,2-dianteisoheptadecanoyl-sn-glycerol 3-phosphate (14-methyl-hexadecanoyl, anteiso-C17) in the cytoplasm. anteisoheptadecanoyl-1-acylglycerol-3-phosphate O-acyltransferase (EC 2.3.1.51), encoded by OO7_RS04435.
- CTP + H+ + 1,2-dianteisoheptadecanoyl-sn-glycerol 3-phosphate (14-methyl-hexadecanoyl, anteiso-C17) -> CDP-1,2-dianteisoheptadecanoylglycerol (14-methyl-hexadecanoyl, anteiso-C17) + Diphosphate in the cytoplasm. anteisoheptadecanoyl-phosphatidate cytidylyltransferase (EC 2.7.7.41), encoded by OO7_RS14170.
- CDP-1,2-dianteisoheptadecanoylglycerol (14-methyl-hexadecanoyl, anteiso-C17) + Glycerol 3-phosphate -> CMP + H+ + Phosphatidylglycerophosphate (14-methyl-hexadecanoyl, anteiso-C17) in the cytoplasm. anteisoheptadecanoyl-CDPdiacylglycerolsn-glycerol-3-phosphate 3-phosphatidyltransferase (EC 2.7.8.5), encoded by OO7_RS07805.
- H2O + Phosphatidylglycerophosphate (14-methyl-hexadecanoyl, anteiso-C17) -> Phosphatidylglycerol (14-methyl-hexadecanoyl, anteiso-C17) + phosphate in the cytoplasm. anteisoheptadecanoyl-Phosphatidylglycerophosphate phosphohydrolase (EC 3.1.3.27), encoded by OO7_RS09535.
- CDP-1,2-dianteisoheptadecanoylglycerol (14-methyl-hexadecanoyl, anteiso-C17) + L-serine -> CMP + H+ + Phosphatidylserine (14-methyl-hexadecanoyl, anteiso-C17) in the cytoplasm. anteisoheptadecanoyl-CDPdiacylglycerol-serine O-phosphatidyltransferase (EC 2.7.8.8), encoded by OO7_RS05640.